One subsystem of 2126346.6 (emmamglass/ProbioticsAndWomensHealth), a genome-scale metabolic model of Peterkaempfera bronchialis: 7 reactions and 9 genes.
The model file names no subsystems; reactions are grouped by the subsystem or pathway that their identifiers have in BiGG, VMH, KEGG or MetaCyc, so a group may be only a fragment of its pathway.
The model names genes by KEGG entries, such as aey:CDG81_13200. These are probably homologs, not this organism's own genes.

1. S-Adenosyl-L-Methionine:Dtdp-3-Amino-3,4,6-Trideoxy-Alpha-D-Glucopyranose 3-N,N-Dimethyltransferase, EC 2.1.1.234
   dTDP-3-amino-3,4,6-trideoxy-alpha-D-glucose + 2 S-Adenosyl-L-methionine => dTDP-alpha-D-desosamine + 2 S-Adenosyl-homocysteine + 2 H+  (cytosol)
   Genes: aey:CDG81_13200

2. R08927
   dTDP-3-oxo-2,6-dideoxy-D-glucose => 2 H+ + dTDP 1-ester with (6R)-5,6-dihydro-4-hydroxy-6-methyl-5-oxo-2H-pyran  (cytosol)
   Genes: ag:ABV49596

3. rxn04290, EC 4.2.1.-
   dTDP-4-oxo-6-deoxy-D-glucose => dTDP 1-ester with (6R)-5,6-dihydro-4-hydroxy-6-methyl-5-oxo-2H-pyran + H2O  (cytosol)
   Genes: ag:ABV49606 or stri:C7M71_025695 or stri:C7M71_025875

4. rxn06929, EC 4.2.1.-, 4.2.1.159
   dTDP-4-oxo-6-deoxy-D-glucose => dTDP-3,4-dioxo-2,6-dideoxy-D-glucose + H2O  (cytosol)
   Genes: ag:ABV49606 or stri:C7M71_025695 or stri:C7M71_025875

5. dTDP-4-oxo-2,6-dideoxy-D-glucose:NADP+ 3-oxidoreductase, EC 1.1.1.-
   NADPH + H+ + dTDP-3,4-dioxo-2,6-dideoxy-D-glucose <=> dTDP-4-oxo-2,6-dideoxy-D-glucose + NADP  (cytosol)
   Genes: stri:C7M71_025690

6. Dtdp-3-Amino-3,4,6-Trideoxy-D-Glucose:2-Oxoglutarate Aminotransferase, EC 2.6.1.-
   dTDP-3-oxo-4,6-dideoxy-D-glucose + L-Glutamate <=> dTDP-3-amino-3,4,6-trideoxy-D-glucose + 2-Oxoglutarate  (cytosol)
   Genes: plat:C6W10_35925 or salj:SMD11_1659

7. dTDP-4-amino-4,6-dideoxy-D-glucose:2-oxoglutarate aminotransferase, EC 2.6.1.33
   dTDP-4-amino-4,6-dideoxy-D-glucose + 2-Oxoglutarate <=> L-Glutamate + dTDP-4-oxo-6-deoxy-D-glucose  (cytosol)
   Genes: stp:Strop_2221

Subsystem: Polyketide sugar unit biosynthesis